Glycolysis in Amycolatopsis balhimycina DSM 5908

Class: Carbohydrate degradation. Proteins placed by automatic annotation (unreviewed entries).

Sub-pathway: D-glyceraldehyde 3-phosphate and glycerone phosphate from D-glucose
Step 2 of 4: glucose-6-phosphate isomerase (EC 5.3.1.9). Genes: pgi (DMA12_30070, A0A428W8A2)
  alpha-D-glucose 6-phosphate = beta-D-fructose 6-phosphate [RHEA:11816]
Step 3 of 4: diphosphate--fructose-6-phosphate 1-phosphotransferase (EC 2.7.1.90). Genes: pfp (DMA12_28075, A0A428WA39)
  beta-D-fructose 6-phosphate + diphosphate = beta-D-fructose 1,6-bisphosphate + phosphate + H(+) [RHEA:13613]
Step 4 of 4: fructose-bisphosphate aldolase (EC 4.1.2.13). Genes: DMA12_40530 (A0A428W003)
  beta-D-fructose 1,6-bisphosphate = D-glyceraldehyde 3-phosphate + dihydroxyacetone phosphate [RHEA:14729]

Sub-pathway: D-glyceraldehyde 3-phosphate from glycerone phosphate
Step 1 of 1: triose-phosphate isomerase (EC 5.3.1.1). Genes: tpiA (DMA12_30025, A0A428W866)
  D-glyceraldehyde 3-phosphate = dihydroxyacetone phosphate [RHEA:18585]

Sub-pathway: pyruvate from D-glyceraldehyde 3-phosphate
Step 2 of 5: phosphoglycerate kinase (EC 2.7.2.3). Genes: pgk (DMA12_30020, A0A428W873)
  (2R)-3-phosphoglycerate + ATP = (2R)-3-phospho-glyceroyl phosphate + ADP [RHEA:14801]
Step 3 of 5: phosphoglycerate mutase (2,3-diphosphoglycerate-dependent) (EC 5.4.2.11); phosphoglycerate mutase (2,3-diphosphoglycerate-independent) (EC 5.4.2.12). Genes: gpmA (DMA12_48730, A0A428VT40)
  (2R)-2-phosphoglycerate = (2R)-3-phosphoglycerate [RHEA:15901]
Step 4 of 5: phosphopyruvate hydratase (EC 4.2.1.11). Genes: eno (DMA12_22375, A0A428WG26)
  (2R)-2-phosphoglycerate = phosphoenolpyruvate + H2O [RHEA:10164]
Step 5 of 5: pyruvate kinase (EC 2.7.1.40). Genes: pyk (DMA12_28045, A0A428WA47)
  pyruvate + ATP = phosphoenolpyruvate + ADP + H(+) [RHEA:18157]
